FoF1-type ATP synthase in Maridesulfovibrio salexigens DSM 2638

Genome GCF_000023445.1 (Thermodesulfobacteriota); 10 of 12 orthologous groups present.

- AtpA, FoF1-type ATP synthase, alpha subunit (COG0056; EC 7.1.2.2): DESAL_RS11215 (WP_015852103.1, 508 aa), DESAL_RS17630 (WP_015853320.1, 502 aa)
  ATP + H2O + 4 H(+)(in) = ADP + phosphate + 5 H(+)(out)
- AtpD, FoF1-type ATP synthase, beta subunit (COG0055; EC 7.1.2.2): DESAL_RS11250 (WP_015852110.1, 457 aa), DESAL_RS17620 (WP_015853318.1, 467 aa)
  ATP + H2O + 4 H(+)(in) = ADP + phosphate + 5 H(+)(out)
- AtpG, FoF1-type ATP synthase, gamma subunit (COG0224; EC 7.1.2.2): DESAL_RS11210 (WP_015852102.1, 286 aa), DESAL_RS17625 (WP_015853319.1, 292 aa)
  ATP + H2O + 4 H(+)(in) = ADP + phosphate + 5 H(+)(out)
- AtpH, FoF1-type ATP synthase, delta subunit (COG0712; EC 7.1.2.2): DESAL_RS17635 (WP_015853321.1, 183 aa)
  ATP + H2O + 4 H(+)(in) = ADP + phosphate + 5 H(+)(out)
- AtpC, FoF1-type ATP synthase, epsilon subunit (COG0355; EC 7.1.2.2): DESAL_RS11245 (WP_015852109.1, 126 aa), DESAL_RS17615 (WP_015853317.1, 142 aa)
  ATP + H2O + 4 H(+)(in) = ADP + phosphate + 5 H(+)(out)
- AtpB, FoF1-type ATP synthase, membrane subunit a (COG0356; EC 7.1.2.2): DESAL_RS11230 (WP_015852106.1, 222 aa), DESAL_RS18970 (WP_015853586.1, 228 aa)
  ATP + H2O + 4 H(+)(in) = ADP + phosphate + 5 H(+)(out)
- AtpF, FoF1-type ATP synthase, membrane subunit b or b' (COG0711; EC 7.1.2.2): DESAL_RS11220 (WP_015852104.1, 243 aa), DESAL_RS17640 (WP_015853322.1, 184 aa), DESAL_RS17645 (WP_015853323.1, 138 aa)
  ATP + H2O + 4 H(+)(in) = ADP + phosphate + 5 H(+)(out)
- AtpE, FoF1-type ATP synthase, membrane subunit c/Archaeal/vacuolar-type H+-ATPase, subunit K (COG0636; EC 7.1.2.2): DESAL_RS11225 (WP_015852105.1, 92 aa), DESAL_RS18965 (WP_015853585.1, 107 aa)
  ATP + H2O + 4 H(+)(in) = ADP + phosphate + 5 H(+)(out)
- AtpZ, FoF1-type ATP synthase AtpZ/Atp1/AtpQ subunit, putative Ca2+/Mg2+ transporter (COG5336; EC 7.1.2.2): DESAL_RS18980 (WP_015853588.1, 89 aa)
  ATP + H2O + 4 H(+)(in) = ADP + phosphate + 5 H(+)(out)
- AtpR, Na+-translocating membrane ATPase (N-ATPase) assembly subunit AtpR (COG5757; EC 7.1.2.2): DESAL_RS11235 (WP_015852107.1, 105 aa)
  ATP + H2O + 4 H(+)(in) = ADP + phosphate + 5 H(+)(out)
Not found in this genome: AtpI (COG3312), Atp1 (COG5756)
